A KEGG organism pathway
Organism: Pungitius pungitius (ninespine stickleback) (Eukaryotes > Animals > Fishes > other Teleostei)
Projected from a reference pathway through KEGG orthologs, so not all of it need apply to this organism.

## Reaction sequence 1
(1) D-Galactose <=> alpha-D-Galactose (R10619, EC 5.1.3.3). Catalysed by aldose 1-epimerase: galm (119214568).
(2) alpha-D-Galactose => alpha-D-Galactose 1-phosphate. ATP + alpha-D-Galactose <=> ADP + alpha-D-Galactose 1-phosphate (R01092, EC 2.7.1.6). Catalysed by galactokinase: galk1 (119213054).
(3) alpha-D-Galactose 1-phosphate + UDP-glucose <=> UDP-alpha-D-galactose + D-Glucose 1-phosphate. UDP-glucose + alpha-D-Galactose 1-phosphate <=> D-Glucose 1-phosphate + UDP-alpha-D-galactose (R00955, EC 2.7.7.12). Catalysed by UDPglucose--hexose-1-phosphate uridylyltransferase: galt (119226719).
(4) UDP-alpha-D-galactose <=> UDP-glucose. UDP-glucose <=> UDP-alpha-D-galactose (R00291, EC 5.1.3.2). Catalysed by UDP-glucose 4-epimerase: gale (119228068).

## Further reactions
  D-Galactose <=> Galactitol. D-Galactose + NADH + H+ <=> Galactitol + NAD+ (R01093, EC 1.1.1.21). Catalysed by aldehyde reductase: 119211081.
  D-Tagatose 6-phosphate <=> D-Tagatose 1,6-bisphosphate. D-Tagatose 6-phosphate + ATP <=> D-Tagatose 1,6-bisphosphate + ADP (R03236, EC 2.7.1.11). Catalysed by 6-phosphofructokinase 1: pfkmb (119194308), pfkpa (119198607), 119209679, pfkma (119222351), pfkla (119228672).
  D-Tagatose 6-phosphate <=> D-Tagatose 1,6-bisphosphate. CTP + D-Tagatose 6-phosphate <=> CDP + D-Tagatose 1,6-bisphosphate (R03237, EC 2.7.1.11). Catalysed by 6-phosphofructokinase 1: pfkmb, pfkpa, 119209679, pfkma, pfkla.
  D-Tagatose 6-phosphate <=> D-Tagatose 1,6-bisphosphate. UTP + D-Tagatose 6-phosphate <=> UDP + D-Tagatose 1,6-bisphosphate (R03238, EC 2.7.1.11). Catalysed by 6-phosphofructokinase 1: pfkmb, pfkpa, 119209679, pfkma, pfkla.
  D-Tagatose 6-phosphate <=> D-Tagatose 1,6-bisphosphate. ITP + D-Tagatose 6-phosphate <=> IDP + D-Tagatose 1,6-bisphosphate (R03239, EC 2.7.1.11). Catalysed by 6-phosphofructokinase 1: pfkmb, pfkpa, 119209679, pfkma, pfkla.
  D-Galactose <=> Galactitol. D-Galactose + NADPH + H+ <=> Galactitol + NADP+ (R01095, EC 1.1.1.21). Catalysed by aldehyde reductase: 119211081.
  UDP-alpha-D-galactose => Lactose. UDP-alpha-D-galactose + D-Glucose <=> UDP + Lactose (R00503, EC 2.4.1.22). Catalysed by beta-1,4-galactosyltransferase 1: 119199018, 119199020, b4galt1l (119211455); beta-1,4-galactosyltransferase 2: b4galt2 (119209336).
  Lactose => alpha-D-Glucose + D-Galactose. Lactose + H2O <=> alpha-D-Glucose + D-Galactose (R01678, EC 3.2.1.108, 3.2.1.23). Catalysed by lactase-phlorizin hydrolase: 119229302; beta-galactosidase: glb1 (119217432).
  alpha-D-Glucose <=> alpha-D-Glucose 6-phosphate. ATP + alpha-D-Glucose <=> ADP + alpha-D-Glucose 6-phosphate (R01786, EC 2.7.1.1, 2.7.1.2). Catalysed by hexokinase: 119215861, 119217882, hk2 (119225108), hk1 (119226579), 119226591; glucokinase: gck (119225324).
  alpha-D-Glucose 6-phosphate <=> alpha-D-Glucose. alpha-D-Glucose 6-phosphate + H2O <=> alpha-D-Glucose + Orthophosphate (R01788, EC 3.1.3.9). Catalysed by glucose-6-phosphatase: 119212915, g6pc1a.2 (119212917), g6pc3 (119212944).
  alpha-D-Galactosyl-(1->3)-1D-myo-inositol <=> D-Galactose + myo-Inositol. alpha-D-Galactosyl-(1->3)-1D-myo-inositol + H2O <=> myo-Inositol + D-Galactose (R01194, EC 3.2.1.22). Catalysed by alpha-galactosidase: gla (119211099).
  Raffinose => Sucrose. Raffinose + H2O <=> D-Galactose + Sucrose (R01103, EC 3.2.1.22). Catalysed by alpha-galactosidase: gla.
  Sucrose => D-Glucose + D-Fructose. Sucrose + H2O <=> D-Fructose + D-Glucose (R00801, EC 3.2.1.20). Catalysed by maltase-glucoamylase: si (119212926); lysosomal alpha-glucosidase: gaa2 (119217879), gaa (119220384); neutral alpha-glucosidase C: ganc (119227195).
  Melibiose => D-Galactose + D-Glucose. Melibiose + H2O <=> D-Galactose + D-Glucose (R01101, EC 3.2.1.22). Catalysed by alpha-galactosidase: gla.
  Stachyose => D-Galactose + Raffinose. Stachyose + H2O <=> Raffinose + D-Galactose (R03634, EC 3.2.1.22). Catalysed by alpha-galactosidase: gla.
  D-Gal alpha 1->6D-Gal alpha 1->6D-Glucose => Melibiose + D-Galactose. D-Gal alpha 1->6D-Gal alpha 1->6D-Glucose + H2O <=> D-Galactose + Melibiose (R05549, EC 3.2.1.22). Catalysed by alpha-galactosidase: gla.
  D-Glucose 1-phosphate <=> UDP-glucose. UTP + D-Glucose 1-phosphate <=> Diphosphate + UDP-glucose (R00289, EC 2.7.7.9). Catalysed by UTP--glucose-1-phosphate uridylyltransferase: ugp2b (119213856), 119217933.
  D-Glucose 1-phosphate <=> alpha-D-Glucose 6-phosphate (R00959, EC 5.4.2.2). Catalysed by phosphoglucomutase: 119203260, pgm1 (119217077); phosphoglucomutase / phosphopentomutase: pgm2 (119217813).
  3-beta-D-Galactosyl-sn-glycerol <=> Glycerol + D-Galactose. 3-beta-D-Galactosyl-sn-glycerol + H2O <=> D-Galactose + Glycerol (R01104, EC 3.2.1.22). Catalysed by alpha-galactosidase: gla.
  Epimelibiose <=> D-Mannose + D-Galactose. Epimelibiose + H2O <=> D-Mannose + D-Galactose (R01329, EC 3.2.1.22). Catalysed by alpha-galactosidase: gla.
  Melibiitol <=> D-Sorbitol + D-Galactose. Melibiitol + H2O <=> D-Sorbitol + D-Galactose (R02926, EC 3.2.1.22). Catalysed by alpha-galactosidase: gla.

Name of this pathway: Galactose metabolism - Pungitius pungitius (ninespine stickleback)
KEGG pathway ppug00052
Class: Metabolism > Carbohydrate metabolism

## Modules complete in this genome
  Galactose degradation, Leloir pathway, galactose => alpha-D-glucose-1P (M00632)
  UDP-Gal biosynthesis, Gal => UDP-Gal (M00554)
